Phytyl-PP biosynthesis

Organism: Juglans regia
Source: Plant Reactome R-JRE-1119602; GO: phytyl diphosphate biosynthetic process (GO:0033521)

Inferred computationally, by protein orthology, from the curated rice pathway; names of forms and residue numbers follow that pathway's proteins.

Part of: Secondary metabolism

Steps in order:

1. geranylgeranyl diphosphate+NADPH->dihydrogeranylgeranyl-PP+NADP+
Inputs: geranylgeranyl diphosphate + NADPH
Outputs: dihydrogeranylgeranyl-PP + NADP+
Takes place in: plastid stroma
Catalysed by: LOC108995457, oxidoreductase activity, acting on the CH-CH group of donors, NAD or NADP as acceptor (EC 1.3.1)
Where:
  geranylgeranyl diphosphate = 2-trans,6-trans,10-trans-geranylgeranyl diphosphate
Next: step 2

2. dihydrogeranylgeranyl-PP+NADPH->tetrahydrogeranylgeranyl-PP+NADP+
Inputs: NADPH + dihydrogeranylgeranyl-PP
Outputs: tetrahydrogeranylgeranyl-PP + NADP+
Takes place in: plastid stroma
Catalysed by: LOC108995457, oxidoreductase activity, acting on the CH-CH group of donors, NAD or NADP as acceptor (EC 1.3.1)
Next: step 3

3. tetrahydrogeranylgeranyl-PP+NADPH->phytyl-PP+NADP+
Inputs: tetrahydrogeranylgeranyl-PP + NADPH
Outputs: phytyl-PP + NADP+
Takes place in: plastid stroma
Catalysed by: LOC108995457, oxidoreductase activity, acting on the CH-CH group of donors, NAD or NADP as acceptor (EC 1.3.1)
Where:
  phytyl-PP = (E)-3,7,11,15-tetramethylhexadec-2-en-1-yl diphosphate

Genes (1): LOC108995457